CTP biosynthesis via de novo pathway in Streptomyces monashensis

Class: Pyrimidine metabolism. Proteins placed by automatic annotation (unreviewed entries).

Sub-pathway: UDP from UMP (UMPK route)
Step 1 of 1: UMP kinase (EC 2.7.4.22). Genes: pyrH (BIV23_05530, A0A1S2QMR2)
  UMP + ATP = UDP + ADP [RHEA:24400]

Sub-pathway: CTP from UDP
Step 2 of 2: CTP synthase (glutamine hydrolyzing) (EC 6.3.4.2). Genes: BIV23_09470 (A0A1S2QKT1)
  UTP + L-glutamine + ATP + H2O = CTP + L-glutamate + ADP + phosphate + 2 H(+) [RHEA:26426]
Step 2 of 2: CTP synthase (glutamine hydrolyzing) (EC 6.3.4.2). Genes: pyrG (BIV23_20365, A0A1S2QCK8)
  UTP + L-glutamine + ATP + H2O = CTP + L-glutamate + ADP + phosphate + 2 H(+) [RHEA:26426]
  UTP + NH4(+) + ATP = CTP + ADP + phosphate + 2 H(+) [RHEA:16597]
  L-glutamine + H2O = L-glutamate + NH4(+) [RHEA:15889]
